A KEGG organism pathway
Organism: Staphylococcus arlettae (Prokaryotes > Bacteria > Bacilli > Staphylococcus)
Genes are placed on KEGG's reference pathway by orthology. The organism may not use every step.

[Reaction sequence 1 (genes listed for only part of it)]
1) Malonyl-[acyl-carrier protein] => Malonyl-[acp] methyl ester. Reaction R09543. No gene is listed for this step.
2) Malonyl-[acp] methyl ester => 3-Ketoglutaryl-[acp] methyl ester. Malonyl-[acp] methyl ester + Malonyl-[acyl-carrier protein] <=> 3-Ketoglutaryl-[acp] methyl ester + CO2 + Acyl-carrier protein (R10115, EC 2.3.1.179). Catalysed by 3-oxoacyl-[acyl-carrier-protein] synthase II: SAP2_18340.
3) 3-Ketoglutaryl-[acp] methyl ester => 3-Hydroxyglutaryl-[acp] methyl ester. 3-Ketoglutaryl-[acp] methyl ester + NADPH + H+ <=> 3-Hydroxyglutaryl-[acp] methyl ester + NADP+ (R10116, EC 1.1.1.100). Catalysed by 3-oxoacyl-[acyl-carrier protein] reductase: fabG_2 (SAP2_02290), SAP2_15630, fabG_3 (SAP2_16130).
4) 3-Hydroxyglutaryl-[acp] methyl ester => Enoylglutaryl-[acp] methyl ester. 3-Hydroxyglutaryl-[acp] methyl ester <=> Enoylglutaryl-[acp] methyl ester + H2O (R10117, EC 4.2.1.59). Catalysed by 3-hydroxyacyl-[acyl-carrier-protein] dehydratase: fabZ (SAP2_08510).
5) Enoylglutaryl-[acp] methyl ester => Glutaryl-[acp] methyl ester. Enoylglutaryl-[acp] methyl ester + NADPH + H+ <=> Glutaryl-[acp] methyl ester + NADP+ (R10118, EC 1.3.1.10). Catalysed by enoyl-[acyl-carrier protein] reductase I: SAP2_18120.
6) Glutaryl-[acp] methyl ester => 3-Ketopimeloyl-[acp] methyl ester. Glutaryl-[acp] methyl ester + Malonyl-[acyl-carrier protein] <=> 3-Ketopimeloyl-[acp] methyl ester + CO2 + Acyl-carrier protein (R10119, EC 2.3.1.179). Catalysed by 3-oxoacyl-[acyl-carrier-protein] synthase II: SAP2_18340.
7) 3-Ketopimeloyl-[acp] methyl ester => 3-Hydroxypimeloyl-[acp] methyl ester. 3-Ketopimeloyl-[acp] methyl ester + NADPH + H+ <=> 3-Hydroxypimeloyl-[acp] methyl ester + NADP+ (R10120, EC 1.1.1.100). Catalysed by 3-oxoacyl-[acyl-carrier protein] reductase: fabG_2, SAP2_15630, fabG_3.
8) 3-Hydroxypimeloyl-[acp] methyl ester => Enoylpimeloyl-[acp] methyl ester. 3-Hydroxypimeloyl-[acp] methyl ester <=> Enoylpimeloyl-[acp] methyl ester + H2O (R10121, EC 4.2.1.59). Catalysed by 3-hydroxyacyl-[acyl-carrier-protein] dehydratase: fabZ.
9) Enoylpimeloyl-[acp] methyl ester => Pimeloyl-[acyl-carrier protein] methyl ester. Enoylpimeloyl-[acp] methyl ester + NADPH + H+ <=> Pimeloyl-[acyl-carrier protein] methyl ester + NADP+ (R10122, EC 1.3.1.10). Catalysed by enoyl-[acyl-carrier protein] reductase I: SAP2_18120.
10) Pimeloyl-[acyl-carrier protein] methyl ester => Pimeloyl-[acyl-carrier protein]. Reaction R09725. No gene is listed for this step.

[Further reactions]
Dethiobiotin => Biotin. Dethiobiotin + Sulfur donor + 2 S-Adenosyl-L-methionine + 2 e- + 2 H+ <=> Biotin + 2 L-Methionine + 2 5'-Deoxyadenosine (R01078, EC 2.8.1.6). Catalysed by biotin synthase: bioB (SAP2_03710).
Biotin => Biotinyl-5'-AMP. ATP + Biotin <=> Diphosphate + Biotinyl-5'-AMP (R01074, EC 6.3.4.15). Catalysed by BirA family transcriptional regulator, biotin operon repressor / biotin---[acetyl-CoA-carboxylase] ligase: birA (SAP2_13840).
Biotinyl-5'-AMP => Holo-[carboxylase]. Biotinyl-5'-AMP + Apo-[carboxylase] <=> AMP + Holo-[carboxylase] (R05145, EC 6.3.4.15). Catalysed by BirA family transcriptional regulator, biotin operon repressor / biotin---[acetyl-CoA-carboxylase] ligase: birA.

The pathway described above: Biotin metabolism - Staphylococcus arlettae
KEGG pathway sarl00780
Class: Metabolism > Metabolism of cofactors and vitamins
